A KEGG organism pathway
Organism: Cyanobacterium sp. HL-69 (Prokaryotes > Bacteria > Cyanobacteriota > Cyanobacterium)
Projected from a reference pathway through KEGG orthologs, so not all of it need apply to this organism.

[Reaction sequence 1]
1) D-Glyceraldehyde 3-phosphate + Pyruvate <=> 1-Deoxy-D-xylulose 5-phosphate. Pyruvate + D-Glyceraldehyde 3-phosphate <=> 1-Deoxy-D-xylulose 5-phosphate + CO2 (R05636, EC 2.2.1.7). Catalysed by 1-deoxy-D-xylulose-5-phosphate synthase: dxs (AA637_05235).
2) 1-Deoxy-D-xylulose 5-phosphate => 2-C-Methyl-D-erythritol 4-phosphate. 2-C-Methyl-D-erythritol 4-phosphate + NADP+ <=> 1-Deoxy-D-xylulose 5-phosphate + NADPH + H+ (R05688, EC 1.1.1.267). Catalysed by 1-deoxy-D-xylulose-5-phosphate reductoisomerase: dxr (AA637_09290).
3) 2-C-Methyl-D-erythritol 4-phosphate => 4-(Cytidine 5'-diphospho)-2-C-methyl-D-erythritol. 2-C-Methyl-D-erythritol 4-phosphate + CTP <=> 4-(Cytidine 5'-diphospho)-2-C-methyl-D-erythritol + Diphosphate (R05633, EC 2.7.7.60). Catalysed by 2-C-methyl-D-erythritol 4-phosphate cytidylyltransferase: ispD (AA637_13515).
4) 4-(Cytidine 5'-diphospho)-2-C-methyl-D-erythritol => 2-Phospho-4-(cytidine 5'-diphospho)-2-C-methyl-D-erythritol. 4-(Cytidine 5'-diphospho)-2-C-methyl-D-erythritol + ATP <=> 2-Phospho-4-(cytidine 5'-diphospho)-2-C-methyl-D-erythritol + ADP (R05634, EC 2.7.1.148). Catalysed by 4-diphosphocytidyl-2-C-methyl-D-erythritol kinase: ispE (AA637_11025).
5) 2-Phospho-4-(cytidine 5'-diphospho)-2-C-methyl-D-erythritol => 2-C-Methyl-D-erythritol 2,4-cyclodiphosphate. 2-Phospho-4-(cytidine 5'-diphospho)-2-C-methyl-D-erythritol <=> 2-C-Methyl-D-erythritol 2,4-cyclodiphosphate + CMP (R05637, EC 4.6.1.12). Catalysed by 2-C-methyl-D-erythritol 2,4-cyclodiphosphate synthase: ispF (AA637_05140).
6) 2-C-Methyl-D-erythritol 2,4-cyclodiphosphate => 1-Hydroxy-2-methyl-2-butenyl 4-diphosphate. 2-C-Methyl-D-erythritol 2,4-cyclodiphosphate + 2 Reduced ferredoxin <=> 1-Hydroxy-2-methyl-2-butenyl 4-diphosphate + H2O + 2 Oxidized ferredoxin (R08689, EC 1.17.7.1). Catalysed by (E)-4-hydroxy-3-methylbut-2-enyl-diphosphate synthase: ispG (AA637_08675). Alternatively: 1-Hydroxy-2-methyl-2-butenyl 4-diphosphate + H2O + Oxidized flavodoxin <=> 2-C-Methyl-D-erythritol 2,4-cyclodiphosphate + Reduced flavodoxin (R10859, EC 1.17.7.3). Catalysed by (E)-4-hydroxy-3-methylbut-2-enyl-diphosphate synthase: ispG.
7) 1-Hydroxy-2-methyl-2-butenyl 4-diphosphate => Isopentenyl diphosphate. 1-Hydroxy-2-methyl-2-butenyl 4-diphosphate + 2 Reduced ferredoxin + 2 H+ <=> Isopentenyl diphosphate + 2 Oxidized ferredoxin + H2O (R05884, EC 1.17.7.4). Catalysed by 4-hydroxy-3-methylbut-2-en-1-yl diphosphate reductase: ispH (AA637_09670).
8) Isopentenyl diphosphate <=> Dimethylallyl diphosphate (R01123, EC 5.3.3.2). Catalysed by isopentenyl-diphosphate Delta-isomerase: idi (AA637_12050).

[Reaction sequence 2]
1) Dimethylallyl diphosphate + Isopentenyl diphosphate => Geranyl diphosphate. Dimethylallyl diphosphate + Isopentenyl diphosphate <=> Diphosphate + Geranyl diphosphate (R01658, EC 2.5.1.1). Catalysed by geranylgeranyl diphosphate synthase, type II: ggpS (AA637_12465).
2) Geranyl diphosphate + Isopentenyl diphosphate => trans,trans-Farnesyl diphosphate. Geranyl diphosphate + Isopentenyl diphosphate <=> Diphosphate + trans,trans-Farnesyl diphosphate (R02003, EC 2.5.1.10). Catalysed by geranylgeranyl diphosphate synthase, type II: ggpS.
3) trans,trans-Farnesyl diphosphate + Isopentenyl diphosphate => Geranylgeranyl diphosphate. trans,trans-Farnesyl diphosphate + Isopentenyl diphosphate <=> Diphosphate + Geranylgeranyl diphosphate (R02061, EC 2.5.1.29). Catalysed by geranylgeranyl diphosphate synthase, type II: ggpS.

[Further reactions]
- 1-Hydroxy-2-methyl-2-butenyl 4-diphosphate => Dimethylallyl diphosphate. Dimethylallyl diphosphate + 2 Oxidized ferredoxin + H2O <=> 1-Hydroxy-2-methyl-2-butenyl 4-diphosphate + 2 Reduced ferredoxin + 2 H+ (R08210, EC 1.17.7.4). Catalysed by 4-hydroxy-3-methylbut-2-en-1-yl diphosphate reductase: ispH.
- Geranyl diphosphate => all-trans-Nonaprenyl diphosphate. Geranyl diphosphate + 7 Isopentenyl diphosphate <=> all-trans-Nonaprenyl diphosphate + 7 Diphosphate (R09250, EC 2.5.1.84). Catalysed by all-trans-nonaprenyl-diphosphate synthase: sds (AA637_04100).
- trans,trans-Farnesyl diphosphate => di-trans,poly-cis-Undecaprenyl diphosphate. trans,trans-Farnesyl diphosphate + 8 Isopentenyl diphosphate <=> di-trans,poly-cis-Undecaprenyl diphosphate + 8 Diphosphate (R06447, EC 2.5.1.31). Catalysed by undecaprenyl diphosphate synthase: uppS (AA637_00630).
- Geranylgeranyl diphosphate => Phytyl diphosphate. Geranylgeranyl diphosphate + 3 H+ + 3 NADPH <=> Phytyl diphosphate + 3 NADP+ (R02063, EC 1.3.1.83). Catalysed by geranylgeranyl diphosphate/geranylgeranyl-bacteriochlorophyllide a reductase: chlP (AA637_11455).
- Geranylgeranyl diphosphate => all-trans-Nonaprenyl diphosphate. Geranylgeranyl diphosphate + 5 Isopentenyl diphosphate <=> all-trans-Nonaprenyl diphosphate + 5 Diphosphate (R09251, EC 2.5.1.85). Catalysed by all-trans-nonaprenyl-diphosphate synthase: sds.

[Compounds on the reference map, across all species]
Pyruvate; Acetyl-CoA; D-Glyceraldehyde 3-phosphate; Isopentenyl diphosphate; Dimethylallyl diphosphate; Acetoacetyl-CoA; Geranyl diphosphate; Geranylgeranyl diphosphate; (S)-3-Hydroxy-3-methylglutaryl-CoA; (R)-Mevalonate; trans,trans-Farnesyl diphosphate; (R)-5-Phosphomevalonate; (2E,6E)-Farnesol; (R)-5-Diphosphomevalonate; all-trans-Hexaprenyl diphosphate; cis-1,4-Polyisoprene; 2-trans,6-trans-Farnesal; all-trans-Nonaprenyl diphosphate; all-trans-Octaprenyl diphosphate; all-trans-Heptaprenyl diphosphate; Protein C-terminal S-farnesyl-L-cysteine; di-trans,poly-cis-Undecaprenyl diphosphate; Protein C-terminal S-farnesyl-L-cysteine methyl ester; Phytyl diphosphate; ditrans,polycis-Polyprenyl diphosphate; Polyprenol; 2-C-Methyl-D-erythritol 4-phosphate; 4-(Cytidine 5'-diphospho)-2-C-methyl-D-erythritol; 2-Phospho-4-(cytidine 5'-diphospho)-2-C-methyl-D-erythritol; 1-Deoxy-D-xylulose 5-phosphate; 2-C-Methyl-D-erythritol 2,4-cyclodiphosphate; 1-Hydroxy-2-methyl-2-butenyl 4-diphosphate; Isoprene; 2-cis,6-trans-Farnesyl diphosphate; all-trans-Decaprenyl diphosphate; trans,octacis-Decaprenyl diphosphate; Farnesylcysteine; 2-cis,6-cis-Farnesyl diphosphate; tritrans,heptacis-Undecaprenyl diphosphate; trans,polycis-Polyprenyl diphosphate; S-Farnesyl protein; trans,trans-Farnesyl phosphate; Isopentenyl phosphate; (R)-Mevalonate 3-phosphate; (R)-Mevalonate 3,5-bisphosphate; trans-Anhydromevalonate 5-phosphate

The pathway described above: Terpenoid backbone biosynthesis - Cyanobacterium sp. HL-69
KEGG pathway cyl00900
Class: Metabolism > Metabolism of terpenoids and polyketides

Terpenoids, also known as isoprenoids, are a large class of natural products consisting of isoprene (C5) units. There are two biosynthetic pathways, the mevalonate pathway and the non-mevalonate pathway or the MEP/DOXP pathway, for the terpenoid building blocks: isopentenyl diphosphate (IPP) and dimethylallyl diphosphate (DMAPP). The action of prenyltransferases then generates higher-order building blocks: geranyl diphosphate (GPP), farsenyl diphosphate (FPP), and geranylgeranyl diphosphate (GGPP), which are the precursors of monoterpenoids (C10), sesquiterpenoids (C15), and diterpenoids (C20), respectively. Condensation of these building blocks gives rise to the precursors of sterols (C30) and carotenoids (C40). The MEP/DOXP pathway is absent in higher animals and fungi, but in green plants the MEP/DOXP and mevalonate pathways co-exist in separate cellular compartments. The MEP/DOXP pathway, operating in the plastids, is responsible for the formation of essential oil monoterpenes and linalyl acetate, some sesquiterpenes, diterpenes, and carotenoids and phytol. The mevalonate pathway, operating in the cytosol, gives rise to triterpenes, sterols, and most sesquiterpenes.

[Modules complete in this genome]
- C10-C20 isoprenoid biosynthesis, bacteria (M00364)
- C5 isoprenoid biosynthesis, non-mevalonate pathway (M00096)

[Related pathways]
- Glycolysis / Gluconeogenesis; Ubiquinone and other terpenoid-quinone biosynthesis; Cysteine and methionine metabolism; Carotenoid biosynthesis
